Gut microbiome atlas model msp_1323: Porphyrin and chlorophyll metabolism
Organism: unclassified Flavonifractor (metagenomic species pangenome msp_1323)
7 reactions.
The model file names no subsystems; reactions are grouped by the subsystem or pathway that their identifiers have in BiGG, VMH, KEGG or MetaCyc, so a group may be only a fragment of its pathway.

reaction | equation | compartment | EC | gene rule | PMID
rxn00029: 5-Aminolevulinate hydro-lyase(adding 5-aminolevulinate and | 2 5-Aminolevulinate -> 2 H2O + H+ + Porphobilinogen | cytosol | 4.2.1.24 | - | -
rxn00060: Porphobilinogen ammonia-lyase (polymerizing) | H2O + 4 Porphobilinogen -> 4 NH3 + Hydroxymethylbilane | cytosol | 2.5.1.61, 4.3.1.8 | - | -
rxn02264: Hydroxymethylbilane hydro-lyase(cyclizing) | Hydroxymethylbilane <-> H2O + UroporphyrinogenIII | cytosol | 4.2.1.75 | - | -
rxn01629: (S)-4-Amino-5-oxopentanoate 4,5-aminomutase | 5-Aminolevulinate <-> L-Glutamate1-semialdehyde | cytosol | 5.4.3.8 | - | -
rxn06591: L-glutamate-semialdehyde: NADP+ | NADPH + H+ + L-Glutamyl-tRNA-Glu <-> NADP + L-Glutamate1-semialdehyde + tRNA-Glu | cytosol | 1.2.1.70 | - | -
rxn06937: L-Glutamate:tRNA(Glu) ligase (AMP-forming) | ATP + L-Glutamate + H+ + tRNA-Glu -> PPi + AMP + L-Glutamyl-tRNA-Glu | cytosol | 6.1.1.17, 6.1.1.24 | - | -
rxn04704: coproporphyrinogen-III:S-adenosyl-L-methionine | 2 S-Adenosyl-L-methionine + CoproporphyrinogenIII <-> 2 CO2 + 2 L-Methionine + ProtoporphyrinogenIX + 2 5'-Deoxyadenosine | cytosol | 1.3.99.22 | - | -